Protein lipoylation via exogenous pathway in Strongylocentrotus purpuratus

Class: Protein modification. Proteins placed by automatic annotation (unreviewed entries).

Other members. Genes: LOC100888139 (A0A7M7P367)
